Organism: Homo sapiens

Predicted complexes listed under this subunit:
- TNFAIP3, OTUD5, [this subunit] [hu.MAP3]
- TNFAIP3, OTUD5, [this subunit], PCDHB5 [hu.MAP2]
- GAP43, TMEM185A, TMEM185B, [this subunit] [hu.MAP3]
- TMEM185A, C1orf21, TMEM185B, CSNK1G1, [this subunit] [hu.MAP]

Subunit: TBC1D24